Organism: Oryza sativa Japonica Group
Source: MapMan bin assignment (MapMan store resource 541)

Genes assigned to this bin (1):
- LOC_Os05g09370

MapMan bin: Nucleotide metabolism > pyrimidines > catabolism > pseudouridine catabolic pathway > pseudouridine kinase (PUKI)
Identifier: 6.2.4.7.1
Parent bin: Nucleotide metabolism > pyrimidines > catabolism > pseudouridine catabolic pathway
